Vitamin B6 metabolism - Morganella morganii
KEGG pathway mmk00750
Organism: Morganella morganii (Prokaryotes > Bacteria > Enterobacteria > Morganella)
Projected from a reference pathway through KEGG orthologs, so not all of it need apply to this organism.
Class: Metabolism > Metabolism of cofactors and vitamins

Pyridoxal phosphate biosynthesis, erythrose-4P => pyridoxal-P (module M00124, complete in this genome):
1. D-Erythrose 4-phosphate <=> 4-Phospho-D-erythronate. D-Erythrose 4-phosphate + NAD+ + H2O <=> 4-Phospho-D-erythronate + NADH + H+ (R01825, EC 1.2.1.72). Catalysed by D-erythrose 4-phosphate dehydrogenase: MU9_1173.
2. 4-Phospho-D-erythronate <=> 2-Oxo-3-hydroxy-4-phosphobutanoate. 4-Phospho-D-erythronate + NAD+ <=> 2-Oxo-3-hydroxy-4-phosphobutanoate + NADH + H+ (R04210, EC 1.1.1.290). Catalysed by erythronate-4-phosphate dehydrogenase: MU9_2580.
3. 2-Oxo-3-hydroxy-4-phosphobutanoate <=> O-Phospho-4-hydroxy-L-threonine. O-Phospho-4-hydroxy-L-threonine + 2-Oxoglutarate <=> 2-Oxo-3-hydroxy-4-phosphobutanoate + L-Glutamate (R05085, EC 2.6.1.52). Catalysed by phosphoserine aminotransferase: MU9_1530.
4. O-Phospho-4-hydroxy-L-threonine => 2-Amino-3-oxo-4-phosphonooxybutyrate. O-Phospho-4-hydroxy-L-threonine + NAD+ <=> 2-Amino-3-oxo-4-phosphonooxybutyrate + NADH + H+ (R05681, EC 1.1.1.262). Catalysed by 4-hydroxythreonine-4-phosphate dehydrogenase: MU9_889.
5. 2-Amino-3-oxo-4-phosphonooxybutyrate => 3-Amino-2-oxopropyl phosphate. 2-Amino-3-oxo-4-phosphonooxybutyrate <=> 3-Amino-2-oxopropyl phosphate + CO2 (R07406, EC 1.1.1.262). Catalysed by 4-hydroxythreonine-4-phosphate dehydrogenase: MU9_889.
6. 3-Amino-2-oxopropyl phosphate => Pyridoxine phosphate. 3-Amino-2-oxopropyl phosphate + 1-Deoxy-D-xylulose 5-phosphate <=> Pyridoxine phosphate + Orthophosphate + 2 H2O (R05838, EC 2.6.99.2). Catalysed by pyridoxine 5-phosphate synthase: MU9_1663.
7. Pyridoxine phosphate => Pyridoxal phosphate. Pyridoxine phosphate + Oxygen <=> Hydrogen peroxide + Pyridoxal phosphate (R00278, EC 1.4.3.5). Catalysed by pyridoxamine 5'-phosphate oxidase: MU9_2384.

Further reactions:
  O-Phospho-4-hydroxy-L-threonine => 4-Hydroxy-L-threonine. O-Phospho-4-hydroxy-L-threonine + H2O <=> 4-Hydroxy-L-threonine + Orthophosphate (R05086, EC 4.2.3.1). Catalysed by threonine synthase: MU9_838.
  Pyridoxal => Pyridoxal phosphate. ATP + Pyridoxal <=> ADP + Pyridoxal phosphate (R00174, EC 2.7.1.35). Catalysed by pyridoxine kinase: MU9_2382.
  Pyridoxine <=> Pyridoxal. Pyridoxine + Oxygen <=> Pyridoxal + Hydrogen peroxide (R01711, EC 1.4.3.5). Catalysed by pyridoxamine 5'-phosphate oxidase: MU9_2384.
  Pyridoxine => Pyridoxine phosphate. ATP + Pyridoxine <=> ADP + Pyridoxine phosphate (R01909, EC 2.7.1.35). Catalysed by pyridoxine kinase: MU9_2382.
  Pyridoxamine phosphate => Pyridoxal phosphate. Pyridoxamine phosphate + H2O + Oxygen <=> Pyridoxal phosphate + Ammonia + Hydrogen peroxide (R00277, EC 1.4.3.5). Catalysed by pyridoxamine 5'-phosphate oxidase: MU9_2384.
  Pyridoxamine <=> Pyridoxal. Pyridoxamine + H2O + Oxygen <=> Pyridoxal + Ammonia + Hydrogen peroxide (R01710, EC 1.4.3.5). Catalysed by pyridoxamine 5'-phosphate oxidase: MU9_2384.
  Pyridoxamine => Pyridoxamine phosphate. ATP + Pyridoxamine <=> ADP + Pyridoxamine phosphate (R02493, EC 2.7.1.35). Catalysed by pyridoxine kinase: MU9_2382.

Modules complete in this genome:
  Pyridoxal phosphate biosynthesis, erythrose-4P => pyridoxal-P (M00124)
